Organism: Rhodococcoides kyotonense. Proteins placed by automatic annotation (unreviewed entries).

Sub-pathway: 5-oxo-4,5-dihydro-2-furylacetate from catechol
Step 3 of 3: muconolactone Delta-isomerase (EC 5.3.3.4). Genes: SAMN05421642_12160 (A0A239MU33)
  (S)-muconolactone = (4,5-dihydro-5-oxofuran-2-yl)-acetate [RHEA:12348]

Pathway: beta-ketoadipate pathway (aromatic compound metabolism) in Rhodococcoides kyotonense.
